NAD(+) biosynthesis in Pontibacter ramchanderi

Class: Cofactor biosynthesis. Proteins placed by automatic annotation (unreviewed entries).

Sub-pathway: iminoaspartate from L-aspartate (oxidase route)
Step 1 of 1: L-aspartate oxidase (EC 1.4.3.16). Genes: BD749_3516 (A0A2N3U7C8)
  L-aspartate + O2 = iminosuccinate + H2O2 [RHEA:25876]

Sub-pathway: nicotinate D-ribonucleotide from nicotinate
Step 1 of 1: nicotinate phosphoribosyltransferase (EC 6.3.4.21). Genes: BD749_2955 (A0A2N3U8P8)
  5-phospho-alpha-D-ribose 1-diphosphate + nicotinate + ATP + H2O = nicotinate beta-D-ribonucleotide + ADP + phosphate + diphosphate [RHEA:36163]

Sub-pathway: quinolinate from L-kynurenine
Step 1 of 3: kynurenine 3-monooxygenase (EC 1.14.13.9). Genes: kmo (BD749_2196, A0A2N3UCF9)
  L-kynurenine + NADPH + O2 + H(+) = 3-hydroxy-L-kynurenine + NADP(+) + H2O [RHEA:20545]
Step 2 of 3: kynureninase (EC 3.7.1.3). Genes: kynU (BD749_2206, A0A2N3UCH2)
  3-hydroxy-L-kynurenine + H2O = 3-hydroxyanthranilate + L-alanine + H(+) [RHEA:25143]
  L-kynurenine + H2O = anthranilate + L-alanine + H(+) [RHEA:16813]
Step 3 of 3: 3-hydroxyanthranilate 3,4-dioxygenase (EC 1.13.11.6). Genes: nbaC (BD749_2209, A0A2N3UCF2)
  3-hydroxyanthranilate + O2 = (2Z,4Z)-2-amino-3-carboxymuconate 6-semialdehyde [RHEA:17953]

Sub-pathway: nicotinate D-ribonucleotide from quinolinate
Step 1 of 1: nicotinate-nucleotide diphosphorylase (carboxylating) (EC 2.4.2.19). Genes: BD749_2434 (A0A2N3UD77)
  nicotinate beta-D-ribonucleotide + CO2 + diphosphate = quinolinate + 5-phospho-alpha-D-ribose 1-diphosphate + 2 H(+) [RHEA:12733]

Sub-pathway: deamido-NAD(+) from nicotinate D-ribonucleotide
Step 1 of 1: nicotinate-nucleotide adenylyltransferase (EC 2.7.7.18). Genes: nadD (BD749_1895, A0A2N3UBP1)
  nicotinate beta-D-ribonucleotide + ATP + H(+) = deamido-NAD(+) + diphosphate [RHEA:22860]

Sub-pathway: NAD(+) from deamido-NAD(+) (L-Gln route)
Step 1 of 1: NAD(+) synthase (glutamine-hydrolyzing) (EC 6.3.5.1). Genes: nadE (BD749_1508, A0A2N3UAL5)
  deamido-NAD(+) + L-glutamine + ATP + H2O = L-glutamate + AMP + diphosphate + NAD(+) + H(+) [RHEA:24384]

Not placed at a step:
Other members. Genes: BD749_3515 (A0A2N3U7B7)
